One subsystem of Gut microbiome atlas model msp_0769, a genome-scale metabolic model of Agathobaculum butyriciproducens (metagenomic species pangenome msp_0769): 14 reactions.
The model file names no subsystems; reactions are grouped by the subsystem or pathway that their identifiers have in BiGG, VMH, KEGG or MetaCyc, so a group may be only a fragment of its pathway.

1. L-2-Aminoadipate:2-oxoglutarate aminotransferase, EC 2.6.1.39
   2-Oxoglutarate + L-2-Aminoadipate ⇌ L-Glutamate + 2-Oxoadipate  (cytosol)

2. Acetyl-L,L-diaminopimelate aminotransferase, EC 2.6.1.-
   2-Oxoglutarate + N-acetyl-LL-2,6-diaminopimelate ⇌ L-Glutamate + L-2-Acetamido-6-oxopimelate  (cytosol)

3. N-Succinyl-L-2,6-diaminoheptanedioate:2-ocoglytarate, EC 2.6.1.17
   2-Oxoglutarate + N-Succinyl-L-2,6-diaminopimelate ⇌ L-Glutamate + N-Succinyl-L-2-amino-6-oxopimelate  (cytosol)

4. Acetyl-CoA:L-2,3,4,5-tetrahydrodipicolinate N2-acetyltransferase, EC 2.3.1.89
   H2O + Acetyl-CoA + tetrahydrodipicolinate ⇌ CoA + L-2-Acetamido-6-oxopimelate  (cytosol)

5. N6-Acetyl-LL-2,6-diaminoheptanedioate amidohydrolase, EC 3.5.1.47
   H2O + N-acetyl-LL-2,6-diaminopimelate → Acetate + LL-2,6-Diaminopimelate  (cytosol)

6. N-Succinyl-LL-2,6-diaminoheptanedioate amidohydrolase, EC 3.5.1.18
   H2O + N-Succinyl-L-2,6-diaminopimelate ⇌ Succinate + LL-2,6-Diaminopimelate  (cytosol)

7. LL-2,6-Diaminoheptanedioate 2-epimerase, EC 5.1.1.7
   LL-2,6-Diaminopimelate ⇌ meso-2,6-Diaminopimelate  (cytosol)

8. meso-2,6-Diaminoheptanedioate carboxy-lyase, EC 4.1.1.20
   H+ + meso-2,6-Diaminopimelate → CO2 + L-Lysine  (cytosol)

9. N6-(L-1,3-Dicarboxypropyl)-L-lysine:NAD+ oxidoreductase, EC 1.5.1.7
   NADH + 2-Oxoglutarate + L-Lysine + H+ → H2O + NAD + Saccharopine  (cytosol)

10. UDP-N-acetylmuramoyl-L-alanyl-D-glutamate:meso-2,6-, EC 6.3.2.13
   ATP + meso-2,6-Diaminopimelate + UDP-N-acetylmuramoyl-L-alanyl-D-glutamate → ADP + Phosphate + H+ + UDP-N-acetylmuramoyl-L-alanyl-D-gamma-glutamyl-meso-2-6-diaminopimelate  (cytosol)

11. UDP-N-acetylmuramoyl-L-alanyl-D-glutamyl-meso-2,6-, EC 6.3.2.10, 6.3.2.15
   ATP + Ala-Ala + UDP-N-acetylmuramoyl-L-alanyl-D-gamma-glutamyl-meso-2-6-diaminopimelate → ADP + Phosphate + H+ + UDP-N-acetylmuramoyl-L-alanyl-D-glutamyl-6-carboxy-L-lysyl-D-alanyl- D-alanine  (cytosol)

12. LL-2,6-diaminoheptanedioate:2-oxoglutarate aminotransferase, EC 2.6.1.83
   2-Oxoglutarate + LL-2,6-Diaminopimelate → H2O + L-Glutamate + H+ + tetrahydrodipicolinate  (cytosol)

13. 2,3,4,5-Tetrahydrodipicolinate:NAD+ oxidoreductase, EC 1.3.1.26
   NAD + tetrahydrodipicolinate ⇌ NADH + H+ + Dihydrodipicolinate  (cytosol)

14. 2,3,4,5-Tetrahydrodipicolinate:NADP+ oxidoreductase, EC 1.3.1.26
   NADP + tetrahydrodipicolinate ⇌ NADPH + H+ + Dihydrodipicolinate  (cytosol)

Subsystem: Lysine biosynthesis